UMP biosynthesis via de novo pathway in Ureibacillus thermophilus

Class: Pyrimidine metabolism. Proteins placed by automatic annotation (unreviewed entries).

Sub-pathway: (S)-dihydroorotate from bicarbonate
Step 1 of 3: carbamoyl-phosphate synthase (glutamine-hydrolyzing) (EC 6.3.5.5); glutaminase (EC 3.5.1.2). Genes: carA (DKZ56_06715, A0A4P6URE1)
  hydrogencarbonate + L-glutamine + 2 ATP + H2O = carbamoyl phosphate + L-glutamate + 2 ADP + phosphate + 2 H(+) [RHEA:18633]
  L-glutamine + H2O = L-glutamate + NH4(+) [RHEA:15889]
Step 1 of 3: carbamoyl-phosphate synthase (glutamine-hydrolyzing) (EC 6.3.5.5); carbamoyl-phosphate synthase (ammonia) (EC 6.3.4.16). Genes: carB (DKZ56_06720, A0A4P6USQ3)
  hydrogencarbonate + L-glutamine + 2 ATP + H2O = carbamoyl phosphate + L-glutamate + 2 ADP + phosphate + 2 H(+) [RHEA:18633]
  hydrogencarbonate + NH4(+) + 2 ATP = carbamoyl phosphate + 2 ADP + phosphate + 2 H(+) [RHEA:18029]
Step 2 of 3: aspartate carbamoyltransferase (EC 2.1.3.2). Genes: pyrB (DKZ56_06705, A0A4P6UVG3)
  carbamoyl phosphate + L-aspartate = N-carbamoyl-L-aspartate + phosphate + H(+) [RHEA:20013]
Step 3 of 3: dihydroorotase (EC 3.5.2.3). Genes: pyrC (DKZ56_06710, A0A4P6UR38)
  (S)-dihydroorotate + H2O = N-carbamoyl-L-aspartate + H(+) [RHEA:24296]

Sub-pathway: orotate from (S)-dihydroorotate (NAD(+) route)
Step 1 of 1: dihydroorotate dehydrogenase (NAD(+)) (EC 1.3.1.14). Genes: pyrD (DKZ56_06730, A0A4P6USE2)
  (S)-dihydroorotate + NAD(+) = orotate + NADH + H(+) [RHEA:13513]
  (S)-dihydroorotate + A = orotate + AH2 [RHEA:18073]

Sub-pathway: UMP from orotate
Step 1 of 2: orotate phosphoribosyltransferase (EC 2.4.2.10). Genes: pyrE (DKZ56_06740, A0A4P6UQN1)
  orotidine 5'-phosphate + diphosphate = orotate + 5-phospho-alpha-D-ribose 1-diphosphate [RHEA:10380]
Step 2 of 2: orotidine-5'-phosphate decarboxylase (EC 4.1.1.23). Genes: pyrF (DKZ56_06735, A0A4P6UUL2)
  orotidine 5'-phosphate + H(+) = UMP + CO2 [RHEA:11596]

Not placed at a step:
Other members. Genes: pyrK (DKZ56_06725, A0A4P6UU18)
